Organism: Aquilegia oxysepala
Source: MapMan bin assignment (PLAZA 5.0)

Genes assigned to this bin (4):
Aqoxy3G02316, Aqoxy4G02604, Aqoxy3G01576, Aqoxy2G00384

MapMan bin: Lipid metabolism > lipid degradation > phospholipase activities > phospholipase C activities > phospholipase C (nPLC)
Identifier: 5.7.2.3.1
Parent bin: Lipid metabolism > lipid degradation > phospholipase activities > phospholipase C activities
